Starch and sucrose metabolism in Photorhabdus asymbiotica subsp. asymbiotica (strain ATCC 43949 / 3105-77)
Subsystem of Path2Models BMID000000140447, a genome-scale metabolic model of Photorhabdus asymbiotica subsp. asymbiotica (strain ATCC 43949 / 3105-77). It holds 20 reactions and 21 genes.
The model assigns no subsystems; reactions are grouped by the KEGG pathway of their KEGG reaction, so a group may be only a fragment of its pathway. Arrows are two-way because the pipeline did not curate directions.

1. alpha-D-Glucose 6-phosphate ketol-isomerase, EC 5.3.1.9
   beta-D-fructofuranose 6-phosphate(2-) <-> alpha-D-glucose 6-phosphate(2-)  (intracellular)
   Genes: PAU_03932 or MetaCyc_GJQ0_4058_MONOMER

2. alpha-D-Glucose 1-phosphate 1,6-phosphomutase, EC 5.4.2.10, 5.4.2.2, 5.4.2.5, 5.4.2.6, 5.4.2.8
   alpha-D-glucose 6-phosphate(2-) <-> alpha-D-glucose 1-phosphate(2-)  (intracellular)
   Genes: PAU_02994 or MetaCyc_GJQ0_3088_MONOMER

3. UTP:alpha-D-glucose-1-phosphate uridylyltransferase, EC 2.7.7.9
   H(+) + diphosphate(3-) + UDP-D-glucose(2-) <-> H(+) + UTP (3-) + alpha-D-glucose 1-phosphate(2-)  (intracellular)
   Genes: PAU_02025 or MetaCyc_GJQ0_2098_MONOMER

4. UDP-glucose glucophosphohydrolase, EC 3.6.1.45, 3.6.1.8, 3.6.1.9
   H2O + UDP-D-glucose(2-) <-> 2 H(+) + UMP(2-) + alpha-D-glucose 1-phosphate(2-)  (intracellular)
   Genes: PAU_00832

5. 1,4-alpha-D-Glucan:orthophosphate alpha-D-glucosyltransferase, EC 2.4.1.1
   linear maltodextrin + alpha-D-glucose 1-phosphate(2-) <-> starch + phosphate  (intracellular)
   Genes: PAU_00377

6. ATP:alpha-D-glucose 6-phosphotransferase, EC 2.7.1.1, 2.7.1.2
   H(+) + alpha-D-glucose 6-phosphate(2-) + ADP <-> ATP + alpha-D-glucose  (intracellular)
   Genes: PAU_01412

7. sucrose alpha-glucohydrolase, EC 3.2.1.20, 3.2.1.21, 3.2.1.22, 3.2.1.26, 3.2.1.48
   sucrose + H2O <-> beta-D-fructofuranose + alpha-D-glucose  (intracellular)
   Genes: PAU_01261

8. maltose glucohydrolase, EC 3.2.1.20
   maltose + H2O <-> 2 alpha-D-glucose  (intracellular)
   Genes: PAU_00376

9. alpha-D-Glucose 6-phosphate phosphohydrolase, EC 3.1.3.9
   H2O + alpha-D-glucose 6-phosphate(2-) <-> phosphate + alpha-D-glucose  (intracellular)
   Genes: PAU_01412

10. ATP:D-fructose 6-phosphotransferase, EC 2.7.1.1, 2.7.1.4
   H(+) + ADP + beta-D-fructofuranose 6-phosphate(2-) <-> beta-D-fructofuranose + ATP  (intracellular)
   Genes: PAU_01258

11. Sucrose 6-phosphate fructohydrolase, EC 3.2.1.26, 3.2.1.-
   H2O + Sucrose 6-phosphate <-> beta-D-fructofuranose + alpha-D-glucose 6-phosphate(2-)  (intracellular)
   Genes: PAU_01261

12. UDP-glucose:NAD+ 6-oxidoreductase, EC 1.1.1.22
   H2O + UDP-D-glucose(2-) + 2 NAD(+) <-> 3 H(+) + 2 NADH(2-) + UDP-alpha-D-glucuronate(3-)  (intracellular)
   Genes: PAU_02026 or MetaCyc_GJQ0_2099_MONOMER or MetaCyc_GJQ0_4467_MONOMER

13. UDP-glucuronate 4-epimerase, EC 5.1.3.6
   UDP-alpha-D-galacturonate <-> UDP-alpha-D-glucuronate(3-)  (intracellular)
   Genes: PAU_02027

14. protein-Npi-phospho-L-histidine:sugar phosphotransferase, EC 2.7.1.69
   2 H(+) + Sucrose 6-phosphate + Protein histidine <-> sucrose + Protein N(pi)-phospho-L-histidine  (intracellular)
   Genes: PAU_01260

15. R02780, EC 2.7.1.69
   2 H(+) + alpha,alpha-trehalose 6-phosphate(2-) + Protein histidine <-> alpha,alpha-trehalose + Protein N(pi)-phospho-L-histidine  (intracellular)
   Genes: PAU_01357 or PAU_01402

16. Protein-N(pai)-phosphohistidine:sugar N(pai)-phosphotransferase, EC 2.7.1.69
   2 H(+) + maltose 6'-phosphate(2-) + Protein histidine <-> maltose + Protein N(pi)-phospho-L-histidine  (intracellular)
   Genes: PAU_01402

17. 1,4-alpha-D-Glucan:1,4-alpha-D-glucan 4-alpha-D-glycosyltransferase, EC 2.4.1.25
   maltose <-> D-glucopyranose + linear maltodextrin  (intracellular)
   Genes: PAU_00376

18. alpha,alpha-Trehalose-6-phosphate phosphoglucohydrolase, EC 3.2.1.122, 3.2.1.93
   H2O + alpha,alpha-trehalose 6-phosphate(2-) <-> D-glucopyranose + beta-D-glucose 6-phosphate(2-)  (intracellular)
   Genes: PAU_01358

19. Trehalose-6-phosphate phosphohydrolase, EC 3.1.3.12
   H2O + alpha,alpha-trehalose 6-phosphate(2-) <-> alpha,alpha-trehalose + phosphate  (intracellular)

20. sucrose-6F-phosphate phosphohydrolase, EC 3.1.3.24
   sucrose + phosphate <-> sucrose 6(F)-phosphate(2-) + H2O  (intracellular)
   Genes: MetaCyc_GJQ0_1309_MONOMER